L-alanine biosynthesis II

Organism: Zea mays B73
Source: MaizeGDB_E2P2_B73 E2P2 pathway table (computationally predicted pathway/genome database)

Identifier: ALANINE-SYN2-PWY
Pathway class: L-alanine Biosynthesis
Evidence in the reference record: experimental

Summary (from the reference record of this pathway):
Not much was known about alanine metabolism in plants until fairly recently. It has been shown that alanine is produced in large amounts and becomes one of the most abundant amino acids in plant roots under hypoxic conditions, and that alanine concentration decreases after the plants were returned to normal oxygen conditions. It is hypothesized that during hypoxia, alanine production maybe an effective mechanism used by plants to conserve nitrogen and carbon atoms that otherwise would be lost by anaerobic fermentation. Upon return to normal oxygen conditions, alanine degradation releases the stored nitrogen and carbon pools. alanine:oxoglutarate aminotransferase (AOAT) catalyzes a reversible reaction that is involved in both biosynthesis and degradation of alanine. The Arabidopsis genome has a gene family of four AOAT genes. Two of them, AOAT1 and AOAT2 (GGAT1 and GGAT2, respectively) were shown, by in vitro assay using recombinant proteins, have four aminotransferase activities, namely glutamate:glyoxylate aminotransferase, alanine:glyoxylate aminotransferase, glutamate:pyruvate aminotransferase and AOAT. The two recombinant proteins exhibited very similar Km values towards amino acid substrates glutamate and alanine, as well as the oxoacid substrates glyoxylate, pyruvate and 2-oxoglutarate. Among the four enzyme activities, glutamate:glyoxylate aminotransferase and alanine:glyoxylate aminotransferase activities were most drastically reduced in the AOAT1 knock-out plants indicating AOAT1 is primarily involved in photorespiration. In agreement with this, the enzyme is located in peroxisomes. AOAT3 (AlaAT2) is predicted located in the mitochondrion. AOAT4 (AlaAT1) is located in the cytosol. Expression of these genes is induced under hypoxic conditions. Comparison of the AOAT4 knock-out mutants with wild type plants for alanine concentration changes over hypoxic stress and the subsequent recovery indicated that AOAT4 is primarily involved in alanine breakdown during recovery from low oxygen stress. Alanine biosynthesis under hypoxia does not require AOAT4 activity. The in vivo role of AOAT2 and AOAT3 is not clear. And it is not clear which AOAT contributes to alanine biosynthesis.

Reactions in order:
1. pyruvate + L-glutamate <=> L-alanine + 2-oxoglutarate (EC 2.6.1.2; ALANINE-AMINOTRANSFERASE-RXN)
   enzyme: alanine transaminase, encoded by Zm00001eb028030, Zm00001eb085390, Zm00001eb109370, Zm00001eb118240, Zm00001eb223670, Zm00001eb223680, Zm00001eb313780, Zm00001eb327530, Zm00001eb333090

Genes (9): Zm00001eb028030, Zm00001eb085390, Zm00001eb109370, Zm00001eb118240, Zm00001eb223670, Zm00001eb223680, Zm00001eb313780, Zm00001eb327530, Zm00001eb333090
